UDP-alpha-D-glucuronate biosynthesis in Gottfriedia solisilvae

Class: Nucleotide-sugar biosynthesis. Proteins placed by automatic annotation (unreviewed entries).

Sub-pathway: UDP-alpha-D-glucuronate from UDP-alpha-D-glucose
Step 1 of 1: UDP-glucose 6-dehydrogenase (EC 1.1.1.22). Genes: ywqF (GCM10007380_24760, A0A8J3AL76), GCM10007380_30570 (A0A8J3ALN6), ugd (GCM10007380_34490, A0A8J3F1A3)
  UDP-alpha-D-glucose + 2 NAD(+) + H2O = UDP-alpha-D-glucuronate + 2 NADH + 3 H(+) [RHEA:23596]
